# Amino acid metabolism > pyruvate group amino acid biosynthesis > pyruvate-derived amino acids > leucine

Organism: Physcomitrium patens
Source: MapMan bin assignment (MapMan store resource 542)

Amino acid metabolism > pyruvate group amino acid biosynthesis > pyruvate-derived amino acids > leucine > 2-isopropylmalate synthase activity (2):
pp3c3_21830v3.1, pp3c4_4420v3.1

Amino acid metabolism > pyruvate group amino acid biosynthesis > pyruvate-derived amino acids > leucine > isopropylmalate isomerase heterodimer (3):
- pp3c14_19120v3.1
- pp3c1_29090v3.1
- pp3c4_11270v3.1

Amino acid metabolism > pyruvate group amino acid biosynthesis > pyruvate-derived amino acids > leucine > 3-isopropylmalate dehydrogenase (1):
pp3c22_9260v3.1

Identifier: 4.3.2.5
Parent bin: Amino acid metabolism > pyruvate group amino acid biosynthesis > pyruvate-derived amino acids
Child terms with annotated genes: Amino acid metabolism > pyruvate group amino acid biosynthesis > pyruvate-derived amino acids > leucine > 2-isopropylmalate synthase activity (2); Amino acid metabolism > pyruvate group amino acid biosynthesis > pyruvate-derived amino acids > leucine > isopropylmalate isomerase heterodimer (3); Amino acid metabolism > pyruvate group amino acid biosynthesis > pyruvate-derived amino acids > leucine > 3-isopropylmalate dehydrogenase (1)
